Gut microbiome atlas model msp_1323: Butanoate metabolism
Organism: unclassified Flavonifractor (metagenomic species pangenome msp_1323)
8 reactions.
The model file names no subsystems; reactions are grouped by the subsystem or pathway that their identifiers have in BiGG, VMH, KEGG or MetaCyc, so a group may be only a fragment of its pathway.

1. Butanoyl-CoA:orthophosphate butanoyltransferase, EC 2.3.1.19
   Phosphate + H+ + Butyryl-CoA ⇌ CoA + Butanoylphosphate  (cytosol)

2. ATP:butyrate 1-phosphotransferase, EC 2.7.2.7
   ADP + Butanoylphosphate → ATP + H+ + Butyrate  (cytosol)

3. 4-Hydroxybutanoate:NAD+ oxidoreductase, EC 1.1.1.61
   NADH + H+ + 4-Oxobutanoate → NAD + 4-Hydroxybutanoate  (cytosol)

4. acetyl-CoA: 4-hydroxybutanoate CoA transferase, EC 2.8.3.-
   Acetyl-CoA + 4-Hydroxybutanoate ⇌ Acetate + 4-Hydroxybutyryl-CoA  (cytosol)

5. (E)-Glutaconate CoA-transferase, EC 2.8.3.12
   Acetyl-CoA + 2-Hydroxyglutarate ⇌ Acetate + 2-Hydroxyglutaryl-CoA  (cytosol)

6. 4-hydroxybutyryl-CoA dehydratase, EC 4.2.1.120
   4-Hydroxybutyryl-CoA ⇌ H2O + 3-Butenoyl-CoA  (cytosol)

7. Vinylacetyl-CoA delta3-delta2-isomerase, EC 5.3.3.3
   3-Butenoyl-CoA ⇌ Crotonyl-CoA  (cytosol)

8. Acetoin:NAD+ oxidoreductase, EC 1.1.1.5, 1.1.1.4
   NADH + H+ + DTYL → NAD + ACTN  (cytosol)